Organism: Melampsora larici-populina 98AG31. Proteins placed by automatic annotation (unreviewed entries).

Sub-pathway: (S)-dihydroorotate from bicarbonate
Step 2 of 3: aspartate carbamoyltransferase (EC 2.1.3.2); carbamoyl-phosphate synthase (glutamine-hydrolyzing) (EC 6.3.5.5); carbamoyl-phosphate synthase (ammonia) (EC 6.3.4.16); glutaminase (EC 3.5.1.2). Genes: MELLADRAFT_45459 (F4S4Q8)
  carbamoyl phosphate + L-aspartate = N-carbamoyl-L-aspartate + phosphate + H(+) [RHEA:20013]
  hydrogencarbonate + L-glutamine + 2 ATP + H2O = carbamoyl phosphate + L-glutamate + 2 ADP + phosphate + 2 H(+) [RHEA:18633]
  hydrogencarbonate + NH4(+) + 2 ATP = carbamoyl phosphate + 2 ADP + phosphate + 2 H(+) [RHEA:18029]
  L-glutamine + H2O = L-glutamate + NH4(+) [RHEA:15889]

Sub-pathway: orotate from (S)-dihydroorotate (quinone route)
Step 1 of 1: dihydroorotate dehydrogenase (quinone) (EC 1.3.5.2). Genes: MELLADRAFT_47830 (F4RGT3)
  (S)-dihydroorotate + a quinone = orotate + a quinol [RHEA:30187]

Sub-pathway: UMP from orotate
Step 2 of 2: orotidine-5'-phosphate decarboxylase (EC 4.1.1.23). Genes: MELLADRAFT_51404 (F4R6A6)
  orotidine 5'-phosphate + H(+) = UMP + CO2 [RHEA:11596]

Not placed at a step:
Other members. Genes: MELLADRAFT_32356 (F4R4Q8), MELLADRAFT_33928 (F4RBT9)

Pathway: UMP biosynthesis via de novo pathway (pyrimidine metabolism) in Melampsora larici-populina 98AG31.
